A KEGG organism pathway
Organism: Paralcaligenes sp. KSB-10 (Prokaryotes > Bacteria > Betaproteobacteria > Paralcaligenes)
Genes are placed on KEGG's reference pathway by orthology. The organism may not use every step.

Reactions
* L-Tyrosine => L-Tyrosyl-tRNA(Tyr). ATP + L-Tyrosine + tRNA(Tyr) <=> AMP + Diphosphate + L-Tyrosyl-tRNA(Tyr) (R02918, EC 6.1.1.1). Catalysed by tyrosyl-tRNA synthetase: tyrS (LSG25_11780).
* L-Alanine => L-Alanyl-tRNA. ATP + L-Alanine + tRNA(Ala) <=> AMP + Diphosphate + L-Alanyl-tRNA (R03038, EC 6.1.1.7). Catalysed by alanyl-tRNA synthetase: alaS (LSG25_04255).
* L-Arginine => L-Arginyl-tRNA(Arg). ATP + L-Arginine + tRNA(Arg) <=> AMP + Diphosphate + L-Arginyl-tRNA(Arg) (R03646, EC 6.1.1.19). Catalysed by arginyl-tRNA synthetase: argS (LSG25_15250).
* L-Asparaginyl-tRNA(Asn) => L-Aspartyl-tRNA(Asn). L-Asparaginyl-tRNA(Asn) + L-Glutamate + Orthophosphate + ADP <=> L-Aspartyl-tRNA(Asn) + L-Glutamine + ATP + H2O (R04212, EC 6.3.5.6). Catalysed by aspartyl-tRNA(Asn)/glutamyl-tRNA(Gln) amidotransferase subunit A: gatA (LSG25_12180), LSG25_12940, LSG25_19980; aspartyl-tRNA(Asn)/glutamyl-tRNA(Gln) amidotransferase subunit B: gatB (LSG25_12185); aspartyl-tRNA(Asn)/glutamyl-tRNA(Gln) amidotransferase subunit C: gatC (LSG25_12175).
* L-Cysteine => L-Cysteinyl-tRNA(Cys). ATP + L-Cysteine + tRNA(Cys) <=> AMP + Diphosphate + L-Cysteinyl-tRNA(Cys) (R03650, EC 6.1.1.16). Catalysed by cysteinyl-tRNA synthetase: cysS (LSG25_06780).
* L-Glutamine => Glutaminyl-tRNA. ATP + L-Glutamine + tRNA(Gln) <=> AMP + Diphosphate + Glutaminyl-tRNA (R03652, EC 6.1.1.18). Catalysed by glutaminyl-tRNA synthetase: LSG25_10465.
* Glutaminyl-tRNA => L-Glutamyl-tRNA(Gln). Glutaminyl-tRNA + L-Glutamate + Orthophosphate + ADP <=> L-Glutamyl-tRNA(Gln) + L-Glutamine + ATP + H2O (R03905, EC 6.3.5.7). Catalysed by aspartyl-tRNA(Asn)/glutamyl-tRNA(Gln) amidotransferase subunit A: gatA, LSG25_12940, LSG25_19980; aspartyl-tRNA(Asn)/glutamyl-tRNA(Gln) amidotransferase subunit B: gatB; aspartyl-tRNA(Asn)/glutamyl-tRNA(Gln) amidotransferase subunit C: gatC.
* Glycine => Glycyl-tRNA(Gly). ATP + Glycine + tRNA(Gly) <=> AMP + Diphosphate + Glycyl-tRNA(Gly) (R03654, EC 6.1.1.14). Catalysed by glycyl-tRNA synthetase alpha chain: glyQ (LSG25_07885); glycyl-tRNA synthetase beta chain: glyS (LSG25_07890).
* L-Histidine => L-Histidyl-tRNA(His). ATP + L-Histidine + tRNA(His) <=> AMP + Diphosphate + L-Histidyl-tRNA(His) (R03655, EC 6.1.1.21). Catalysed by histidyl-tRNA synthetase: hisS (LSG25_04205).
* L-Isoleucine => L-Isoleucyl-tRNA(Ile). ATP + L-Isoleucine + tRNA(Ile) <=> AMP + Diphosphate + L-Isoleucyl-tRNA(Ile) (R03656, EC 6.1.1.5). Catalysed by isoleucyl-tRNA synthetase: ileS (LSG25_00940).
* L-Leucine => L-Leucyl-tRNA. ATP + L-Leucine + tRNA(Leu) <=> AMP + Diphosphate + L-Leucyl-tRNA (R03657, EC 6.1.1.4). Catalysed by leucyl-tRNA synthetase: leuS (LSG25_06195).
* L-Lysine => L-Lysyl-tRNA. ATP + L-Lysine + tRNA(Lys) <=> AMP + Diphosphate + L-Lysyl-tRNA (R03658, EC 6.1.1.6). Catalysed by lysyl-tRNA synthetase, class II: lysS (LSG25_01170).
* L-Methionine => L-Methionyl-tRNA. ATP + L-Methionine + tRNA(Met) <=> AMP + Diphosphate + L-Methionyl-tRNA (R03659, EC 6.1.1.10). Catalysed by methionyl-tRNA synthetase: metG (LSG25_19155).
* L-Methionyl-tRNA + 10-Formyltetrahydrofolate <=> Tetrahydrofolate + N-Formylmethionyl-tRNA (R03940, EC 2.1.2.9). Catalysed by methionyl-tRNA formyltransferase: fmt (LSG25_12495).
* L-Phenylalanine => L-Phenylalanyl-tRNA(Phe). ATP + L-Phenylalanine + tRNA(Phe) <=> AMP + Diphosphate + L-Phenylalanyl-tRNA(Phe) (R03660, EC 6.1.1.20). Catalysed by phenylalanyl-tRNA synthetase alpha chain: pheS (LSG25_01600); phenylalanyl-tRNA synthetase beta chain: pheT (LSG25_01605).
* L-Proline => L-Prolyl-tRNA(Pro). ATP + L-Proline + tRNA(Pro) <=> AMP + Diphosphate + L-Prolyl-tRNA(Pro) (R03661, EC 6.1.1.15). Catalysed by prolyl-tRNA synthetase: LSG25_20330.
* L-Serine => L-Seryl-tRNA(Ser). ATP + L-Serine + tRNA(Ser) <=> AMP + Diphosphate + L-Seryl-tRNA(Ser) (R03662, EC 6.1.1.11). Catalysed by seryl-tRNA synthetase: serS (LSG25_09940).
* L-Threonine => L-Threonyl-tRNA(Thr). ATP + L-Threonine + tRNA(Thr) <=> AMP + Diphosphate + L-Threonyl-tRNA(Thr) (R03663, EC 6.1.1.3). Catalysed by threonyl-tRNA synthetase: thrS (LSG25_01480).
* L-Tryptophan => L-Tryptophanyl-tRNA(Trp). ATP + L-Tryptophan + tRNA(Trp) <=> AMP + Diphosphate + L-Tryptophanyl-tRNA(Trp) (R03664, EC 6.1.1.2). Catalysed by tryptophanyl-tRNA synthetase: LSG25_09035.
* L-Valine => L-Valyl-tRNA(Val). ATP + L-Valine + tRNA(Val) <=> AMP + Diphosphate + L-Valyl-tRNA(Val) (R03665, EC 6.1.1.9). Catalysed by valyl-tRNA synthetase: LSG25_04230.
* L-Aspartate => L-Aspartyl-tRNA(Asp). tRNA(Asp) + L-Aspartate + ATP <=> L-Aspartyl-tRNA(Asp) + Diphosphate + AMP (R05577, EC 6.1.1.12). Catalysed by aspartyl-tRNA synthetase: aspS (LSG25_17225).
* L-Glutamate => L-Glutamyl-tRNA(Glu). tRNA(Glu) + L-Glutamate + ATP <=> L-Glutamyl-tRNA(Glu) + Diphosphate + AMP (R05578, EC 6.1.1.17). Catalysed by glutamyl-tRNA synthetase: gltX (LSG25_11845).
* L-Serine => L-Seryl-tRNA(Sec). ATP + L-Serine + tRNA(Sec) <=> AMP + Diphosphate + L-Seryl-tRNA(Sec) (R08218, EC 6.1.1.11). Catalysed by seryl-tRNA synthetase: serS.

Other genes on the map
* LSG25_10855: tRNA-Ala [K14218]
* LSG25_00015: tRNA-Ala [K14218]
* LSG25_08240: tRNA-Ala [K14218]
* LSG25_08625: tRNA-Ala [K14218]
* LSG25_09460: tRNA-Arg [K14219]
* LSG25_07225: tRNA-Arg [K14219]
* LSG25_05630: tRNA-Asn [K14220]
* LSG25_10865: tRNA-Asp [K14221]
* LSG25_19390: tRNA-Gln [K14223]
* LSG25_10860: tRNA-Glu [K14224]
* LSG25_10100: tRNA-Gly [K14225]
* LSG25_19115: tRNA-Gly [K14225]
* LSG25_16195: tRNA-Gly [K14225]
* LSG25_06985: tRNA-His [K14226]
* LSG25_00010: tRNA-Ile [K14227]
* LSG25_08245: tRNA-Ile [K14227]
* LSG25_19005: tRNA-Leu [K14228]
* LSG25_00565: tRNA-Leu [K14228]
* LSG25_09805: tRNA-Leu [K14228]
* LSG25_01000: tRNA-Leu [K14228]
* LSG25_08005: tRNA-Lys [K14229]
* LSG25_00265: tRNA-Lys [K14229]
* LSG25_08875: tRNA-Met [K14230]
* LSG25_03925: tRNA-Ile [K14230]
* LSG25_00530: tRNA-Met [K14230]
* LSG25_18045: tRNA-Phe [K14231]
* LSG25_18525: tRNA-Pro [K14232]
* LSG25_01780: tRNA-Pro [K14232]
* LSG25_07375: tRNA-Pro [K14232]
* LSG25_06755: tRNA-Ser [K14233]
* LSG25_11745: tRNA-Ser [K14233]
* LSG25_09900: tRNA-Ser [K14233]
* LSG25_06120: tRNA-Thr [K14234]
* LSG25_16200: tRNA-Thr [K14234]
* LSG25_16210: tRNA-Trp [K14235]
* LSG25_16190: tRNA-Tyr [K14236]
* LSG25_11480: tRNA-Val [K14237]
* LSG25_01475: tRNA-Val [K14237]
* LSG25_00590: tRNA-Val [K14237]

This pathway is Aminoacyl-tRNA biosynthesis - Paralcaligenes sp. KSB-10.
KEGG pathway park00970
Class: Genetic Information Processing > Translation
